Pathway: Phosphotransferase system (PTS) - Acholeplasma hippikon
KEGG pathway ahk02060
Organism: Acholeplasma hippikon (Prokaryotes > Bacteria > Mycoplasmatota > Acholeplasma)
Genes are placed on KEGG's reference pathway by orthology. The organism may not use every step.
Only part of this genome's gene assignments is listed here.
Class: Environmental Information Processing > Membrane transport

The phosphoenolpyruvate (PEP)-dependent phosphotransferase system (PTS) is a major mechanism used by bacteria for uptake of carbohydrates, particularly hexoses, hexitols, and disaccharides, where the source of energy is from PEP. The PTS consists of two general components, enzyme I (EI) and histidine phosphocarrier protein (HPr), and of membrane-bound sugar specific permeases (enzymes II). Each enzyme II (EII) complex consists of one or two hydrophobic integral membrane domains (domains C and D) and two hydrophilic domains (domains A and B). EII complexes may exist as distinct proteins or as a single multidomain protein. The PTS catalyzes the uptake of carbohydrates and their conversion into their respective phosphoesters during transport. There are four successive phosphoryl transfers in the PTS. Initial autophosphorylation of EI, using PEP as a substrate, is followed by transfer of the phosphoryl group from EI to HPr. EIIA catalyzes the self-phosphoryl transfer from HPr after which the phosphoryl group is transferred to histidine or cysteine residues of EIIB. The sugar is transported through the membrane-bound EIIC and is phosphorylated by the appropriate sugar-specific EIIB.

Interactions and regulation (reference wiring, genes placed by orthology):
* Key: -> activation, -| inhibition, => induced expression, =| repressed expression, --- binding, -+- dissociation, ..> indirect effect, -/- lost interaction, ... state change.
* ptsI -> ptsH_1/ptsH_2 (phosphorylation)
* ptsH_1/ptsH_2 -> fruA (phosphorylation)

Genes:
* fruA (NCTC10172_00124): fructose PTS system EIIA component [K02768; EC 2.7.1.202]
* ptsH_1 (NCTC10172_00642): phosphocarrier protein HPr [K02784]
* ptsH_2 (NCTC10172_01240): phosphocarrier protein HPr [K02784]
* ptsI (NCTC10172_00130): phosphoenolpyruvate-protein phosphotransferase (PTS system enzyme I) [K08483; EC 2.7.3.9]
